A KEGG organism pathway
Organism: Galeopterus variegatus (Sunda flying lemur) (Eukaryotes > Animals > Mammals > Dermoptera)
Genes are placed on KEGG's reference pathway by orthology. The organism may not use every step.

## Interactions and regulation (reference wiring, genes placed by orthology)
  Cortisol activates NR3C2.
  NR3C2 induces expression of SCNN1B/SCNN1G/103605364 [SCNN1A], SGK1, KRAS and ATP1A3 group (ATP1A3, ATP1A4, ATP1A2, ATP1A1, ATP1B2, ATP1B3, ATP1B1, ATP1B4, FXYD2).
  SGK1 activates KCNJ1.
  SGK1 inhibits NEDD4L by phosphorylation.
  NEDD4L ubiquitinates SCNN1B/SCNN1G/103605364 [SCNN1A].
  KRAS indirectly activates PIK3R3 group (PIK3R3, PIK3R2, PIK3R1, PIK3CD, PIK3CA, PIK3CB).
  PIK3R3 group activates Phosphatidylinositol-3,4,5-trisphosphate.
  Phosphatidylinositol-3,4,5-trisphosphate activates PDPK1.
  PDPK1 activates SGK1 by phosphorylation.
  Aldosterone activates NR3C2.
  SFN binds NEDD4L.
  IGF1 activates 103604564 [INSR].
  103604564 [INSR] activates IRS1.
  IRS1 activates PIK3R3 group.

## Genes
  HSD11B2 (103586493): corticosteroid 11-beta-dehydrogenase isozyme 2 [K00071; EC 1.1.1.-]
  PIK3CD (103586572): phosphatidylinositol 4,5-bisphosphate 3-kinase catalytic subunit delta isoform isoform X1 [K00922; EC 2.7.1.153]
  PIK3CA (103586784): phosphatidylinositol 4,5-bisphosphate 3-kinase catalytic subunit alpha isoform [K00922; EC 2.7.1.153]
  PIK3CB (103587883): phosphatidylinositol 4,5-bisphosphate 3-kinase catalytic subunit beta isoform [K00922; EC 2.7.1.153]
  FXYD2 (103588053): sodium/potassium-transporting ATPase subunit gamma [K01538]
  ATP1A3 (103586093): sodium/potassium-transporting ATPase subunit alpha-3 isoform X1 [K01539; EC 7.2.2.13]
  ATP1A4 (103587948): sodium/potassium-transporting ATPase subunit alpha-4 [K01539; EC 7.2.2.13]
  ATP1A2 (103587949): sodium/potassium-transporting ATPase subunit alpha-2 isoform X1 [K01539; EC 7.2.2.13]
  ATP1A1 (103599429): sodium/potassium-transporting ATPase subunit alpha-1 isoform X1 [K01539; EC 7.2.2.13]
  ATP1B2 (103591401): sodium/potassium-transporting ATPase subunit beta-2 [K01540]
  ATP1B3 (103594380): sodium/potassium-transporting ATPase subunit beta-3 [K01540]
  ATP1B1 (103596956): sodium/potassium-transporting ATPase subunit beta-1 [K01540]
  ATP1B4 (103604140): protein ATP1B4 [K01540]
  PIK3R3 (103585463): LOW QUALITY PROTEIN: phosphatidylinositol 3-kinase regulatory subunit gamma [K02649]
  PIK3R2 (103593683): phosphatidylinositol 3-kinase regulatory subunit beta [K02649]
  PIK3R1 (103608454): phosphatidylinositol 3-kinase regulatory subunit alpha isoform X1 [K02649]
  PRKCA (103599847): protein kinase C alpha type [K02677; EC 2.7.11.13]
  MAPK1 (103592192): mitogen-activated protein kinase 1 [K04371; EC 2.7.11.24]
  MAPK3 (103600324): mitogen-activated protein kinase 3 [K04371; EC 2.7.11.24]
  103604564: insulin receptor [K04527; EC 2.7.10.1]
  103605364: amiloride-sensitive sodium channel subunit alpha [K04824]
  SCNN1B (103586909): amiloride-sensitive sodium channel subunit beta [K04825]
  SCNN1G (103586908): amiloride-sensitive sodium channel subunit gamma [K04827]
  KCNJ1 (103585517): potassium inwardly-rectifying channel subfamily J member 1 [K04995]
  IGF1 (103601524): insulin-like growth factor I isoform X1 [K05459]
  PDPK1 (103585343): 3-phosphoinositide-dependent protein kinase 1 isoform X1 [K06276; EC 2.7.11.1]
  SFN (103601799): 14-3-3 protein sigma [K06644]
  KRAS (103599501): GTPase KRas [K07827]
  NR3C2 (103587359): mineralocorticoid receptor [K08555]
  SGK1 (103596668): serine/threonine-protein kinase Sgk1 isoform X1 [K13302; EC 2.7.11.1]
  NEDD4L (103588516): E3 ubiquitin-protein ligase NEDD4-like isoform X1 [K13305; EC 2.3.2.26]
  NHERF2 (103597819): sodium/hydrogen exchange regulatory cofactor NHE-RF2 [K13358]
  IRS1 (103586161): insulin receptor substrate 1 [K16172]
  PRKCB (103592574): protein kinase C beta type isoform X1 [K19662; EC 2.7.11.13]
  103583388: protein kinase C gamma type [K19663; EC 2.7.11.13]
  PRKCG (103599669): protein kinase C gamma type [K19663; EC 2.7.11.13]

The pathway described above: Aldosterone-regulated sodium reabsorption - Galeopterus variegatus (Sunda flying lemur)
KEGG pathway gvr04960
Class: Organismal Systems > Excretory system
